# Bacillus paramobilis N24509

Carbohydrate-active enzymes of this genome, by CAZy family (locus or protein name [GenBank protein]).
Taxonomy ID: 2817477
Lineage: cellular organisms; Bacteria; Bacillati; Bacillota; Bacilli; Caryophanales; Bacillaceae; Bacillus; Bacillus cereus group
Glycoside Hydrolases (GH) in 32 proteins; GlycosylTransferases (GT) in 55 proteins; Carbohydrate Esterases (CE) in 19 proteins; Auxiliary Activitys (AA) in 2 proteins; Carbohydrate-Binding Modules (CBM) in 20 proteins

GH1 (2): ABDZ24_26025 [XAX06127.1]; ABDZ24_12085 [XAX08577.1]
GH2+CBM71+CBM71 (1): ABDZ24_28330 [XAX09407.1]
GH4 (1): ABDZ24_04580 (CelF) [XAX07215.1]
GH13 (5): ABDZ24_13495 (AmyS) [XAX08845.1]; ABDZ24_10425 (MalL) [XAX08269.1]; ABDZ24_25050 [XAX05941.1]; ABDZ24_27710 (TreC) [XAX06425.1]; ABDZ24_00960 [XAX06611.1]
GH18 (1): ABDZ24_12270 [XAX08614.1]
GH18+CBM2 (1): ABDZ24_00880 [XAX06595.1]
GH23 (1): ABDZ24_22585 [XAX05485.1]
GH25 (4): ABDZ24_18575 [XAX04758.1]; ABDZ24_12590 [XAX08674.1]; ABDZ24_16780 [XAX04442.1]; ABDZ24_19540 [XAX04937.1]
GH31+CBM32 (1): ABDZ24_28370 [XAX09413.1]
GH73 (1): ABDZ24_22075 [XAX05390.1]
GH95+CBM51 (1): ABDZ24_14935 [XAX04103.1]
GH101 (2): ABDZ24_21040 [XAX05199.1]; ABDZ24_21045 [XAX05200.1]
GH112 (1): ABDZ24_21080 (GnpA) [XAX05206.1]
GH113 (1): ABDZ24_14485 [XAX04023.1]
GH126 (1): ABDZ24_04505 [XAX07201.1]
GH170 (3): ABDZ24_26630 [XAX06243.1]; ABDZ24_26780 [XAX06269.1]; ABDZ24_26810 [XAX06275.1]
GHnc (1): ABDZ24_03370 [XAX06985.1]
GT1 (4): ABDZ24_15345 [XAX04175.1]; ABDZ24_17525 [XAX04578.1]; ABDZ24_20635 [XAX09220.1]; ABDZ24_16825 [XAX04451.1]
GT2 (12): ABDZ24_03450 [XAX06999.1]; ABDZ24_12400 [XAX08639.1]; ABDZ24_04285 [XAX07160.1]; ABDZ24_04430 [XAX07186.1]; ABDZ24_22475 [XAX05464.1]; ABDZ24_04280 (fragment) [XAX07159.1]; ABDZ24_24810 [XAX05894.1]; ABDZ24_24790 [XAX05890.1]; ABDZ24_12435 [XAX08646.1]; ABDZ24_19780 [XAX04979.1]; ABDZ24_16020 [XAX04300.1]; ABDZ24_03475 [XAX07004.1]
GT2+GT2 (3): ABDZ24_00570 [XAX09007.1]; ABDZ24_00585 [XAX06538.1]; ABDZ24_21415 [XAX05268.1]
GT4 (12): ABDZ24_12395 [XAX08638.1]; ABDZ24_12415 [XAX08642.1]; ABDZ24_12420 [XAX08643.1]; ABDZ24_06680 [XAX09073.1]; ABDZ24_12430 [XAX08645.1]; ABDZ24_03510 [XAX07011.1]; ABDZ24_12425 [XAX08644.1]; ABDZ24_12410 [XAX08641.1]; ABDZ24_12390 [XAX08637.1]; ABDZ24_23195 (BshA) [XAX05595.1]; ABDZ24_28645 [XAX09452.1]; ABDZ24_03350 (PelF) [XAX06981.1]
GT4+GT2 (1): ABDZ24_01460 [XAX06694.1]
GT5 (1): ABDZ24_06140 (GlgA) [XAX09068.1]
GT26 (1): ABDZ24_03515 [XAX07012.1]
GT28 (4): ABDZ24_09210 (MurG) [XAX08047.1]; ABDZ24_00555 [XAX06533.1]; ABDZ24_10975 (MurG) [XAX08372.1]; ABDZ24_12145 [XAX08589.1]
GT35 (1): ABDZ24_06145 (GlgP) [XAX07468.1]
GT51 (6): ABDZ24_25430 [XAX06014.1]; ABDZ24_19480 [XAX04926.1]; ABDZ24_03735 [XAX07056.1]; ABDZ24_28125 [XAX06504.1]; ABDZ24_23595 [XAX05670.1]; ABDZ24_23125 [XAX05582.1]
GT102 (1): ABDZ24_19775 [XAX04978.1]
GT119 (5): ABDZ24_25610 [XAX06049.1]; ABDZ24_09690 [XAX08134.1]; ABDZ24_10790 [XAX08340.1]; ABDZ24_10970 (SpovE) [XAX08371.1]; ABDZ24_24815 [XAX05895.1]
GT122 (1): ABDZ24_12405 [XAX08640.1]
GTnc (1): ABDZ24_04270 [XAX07157.1]
GTnc+GTnc (1): ABDZ24_28880 [XAX09311.1]
CE4 (12): ABDZ24_02250 (PdaB) [XAX06804.1]; ABDZ24_16120 [XAX04316.1]; ABDZ24_21310 [XAX05248.1]; ABDZ24_28605 [XAX09444.1]; ABDZ24_11505 [XAX08476.1]; ABDZ24_00680 (PdaA) [XAX06557.1]; ABDZ24_21245 [XAX05237.1]; ABDZ24_12890 (PdaB) [XAX09136.1]; ABDZ24_28600 [XAX09443.1]; ABDZ24_04605 [XAX07219.1]; ABDZ24_21930 [XAX05363.1]; ABDZ24_28825 (fragment) [XAX09483.1]
CE9 (5): ABDZ24_10215 (NagA) [XAX09110.1]; ABDZ24_28315 (NagA) [XAX09405.1]; ABDZ24_28290 (fragment) [XAX09402.1]; ABDZ24_21060 (NagA) [XAX05203.1]; ABDZ24_22015 (NagA) [XAX05379.1]
CE14 (1): ABDZ24_23200 (Bshb1) [XAX05596.1]
AA10 (1): ABDZ24_16670 [XAX04420.1]
AA10+CBM5 (1): ABDZ24_16830 [XAX04452.1]
CBM32 (1): ABDZ24_20265 [XAX05063.1]
CBM34+GH13 (1): ABDZ24_10430 [XAX08270.1]
CBM41+CBM48+GH13 (1): ABDZ24_17135 (PulA) [XAX04507.1]
CBM48+GH13 (1): ABDZ24_06125 (GlgB) [XAX07465.1]
CBM50 (6): ABDZ24_23440 [XAX05641.1]; ABDZ24_28820 [XAX09302.1]; ABDZ24_23475 [XAX05647.1]; ABDZ24_08360 (ExsA) [XAX07885.1]; ABDZ24_08200 (SpoviD) [XAX07853.1]; ABDZ24_28615 [XAX09446.1]
CBM50+CBM50 (1): ABDZ24_12070 [XAX08574.1]
CBM50+CBM50+CE4 (1): ABDZ24_28610 [XAX09445.1]
CBM50+CBM50+GH18 (1): ABDZ24_12940 [XAX08739.1]
CBMnc (1): ABDZ24_15100 [XAX04132.1]